# C5-Branched dibasic acid metabolism - Hydrogenophaga crocea
KEGG pathway hcz00660
Organism: Hydrogenophaga crocea (Prokaryotes > Bacteria > Betaproteobacteria > Hydrogenophaga)
The steps and any description are KEGG's general ones. This genome's genes are matched to them by orthology.
Class: Metabolism > Carbohydrate metabolism

Isoleucine biosynthesis, pyruvate => 2-oxobutanoate (module M00535, partly present):
1. Pyruvate => (R)-2-Methylmalate. Reaction R07399. No gene is listed for this step.
2. (R)-2-Methylmalate <=> 2-Methylmaleate. (R)-2-Methylmalate <=> 2-Methylmaleate + H2O (R03896, EC 4.2.1.35). Catalysed by 3-isopropylmalate/(R)-2-methylmalate dehydratase large subunit: leuC (G9Q37_02190); 3-isopropylmalate/(R)-2-methylmalate dehydratase small subunit: leuD (G9Q37_02180).
3. 2-Methylmaleate <=> D-erythro-3-Methylmalate. 2-Methylmaleate + H2O <=> D-erythro-3-Methylmalate (R03898, EC 4.2.1.35). Catalysed by 3-isopropylmalate/(R)-2-methylmalate dehydratase large subunit: leuC; 3-isopropylmalate/(R)-2-methylmalate dehydratase small subunit: leuD.
4. D-erythro-3-Methylmalate <=> 2-Oxobutanoate. 2-Oxobutanoate + CO2 + NADH + H+ <=> D-erythro-3-Methylmalate + NAD+ (R00994, EC 1.1.1.85). Catalysed by 3-isopropylmalate dehydrogenase: leuB (G9Q37_02175).

Further reactions:
- Pyruvate => Parapyruvate. Parapyruvate <=> 2 Pyruvate (R00008, EC 4.1.3.17). Catalysed by 4-hydroxy-4-methyl-2-oxoglutarate aldolase: G9Q37_01295, G9Q37_04160, ligK (G9Q37_10005).
- Pyruvate => (S)-2-Acetolactate. (S)-2-Acetolactate + CO2 <=> 2 Pyruvate (R00226, EC 2.2.1.6). Catalysed by acetolactate synthase I/II/III large subunit: G9Q37_08385, G9Q37_09295; acetolactate synthase I/III small subunit: ilvN (G9Q37_08380).
- Itaconate <=> Itaconyl-CoA. ATP + Itaconate + CoA <=> ADP + Orthophosphate + Itaconyl-CoA (R02404, EC 6.2.1.5). Catalysed by succinyl-CoA synthetase alpha subunit: G9Q37_16870; succinyl-CoA synthetase beta subunit: sucC (G9Q37_16875).
